L-serine biosynthesis in Aquabacter spiritensis

Class: Amino-acid biosynthesis. Proteins placed by automatic annotation (unreviewed entries).

Sub-pathway: L-serine from 3-phospho-D-glycerate
Step 1 of 3: phosphoglycerate dehydrogenase (EC 1.1.1.95); 2-oxoglutarate reductase (EC 1.1.1.399). Genes: EDC64_107100 (A0A4R3LUT3)
  (2R)-3-phosphoglycerate + NAD(+) = 3-phosphooxypyruvate + NADH + H(+) [RHEA:12641]
  (R)-2-hydroxyglutarate + NAD(+) = 2-oxoglutarate + NADH + H(+) [RHEA:49612]
Step 2 of 3: phosphoserine transaminase (EC 2.6.1.52). Genes: EDC64_107101 (A0A4R3LZQ9)
  O-phospho-L-serine + 2-oxoglutarate = 3-phosphooxypyruvate + L-glutamate [RHEA:14329]
Step 3 of 3: phosphoserine phosphatase (EC 3.1.3.3). Genes: EDC64_113135 (A0A4R3LPR3)
  O-phospho-L-serine + H2O = L-serine + phosphate [RHEA:21208]
  O-phospho-D-serine + H2O = D-serine + phosphate [RHEA:24873]
